Organism: Sus scrofa

Inferred computationally, by protein orthology, from the curated human pathway; names of forms and residue numbers follow that pathway's proteins.

Steps (the source gives no order):

1. Formation of CSL NCOR corepressor complex
Inputs: NCOR1, NCOR2 + TBL1 + HDAC + RBPJ + SNW1
Outputs: RBPJ:NCOR corepressor complex
Takes place in: nucleoplasm
Where:
  NCOR1, NCOR2 = any of NCOR1, NCOR2
  TBL1 = any of TBL1X, TBL1XR1
  HDAC = any of HDAC1, HDAC10, HDAC3, HDAC7, HDAC9, HDAC11, HDAC2, HDAC4, HDAC6, HDAC8
  RBPJ:NCOR corepressor complex = complex of NCOR1, NCOR2, TBL1, HDAC, RBPJ, SNW1
References, PMID: 16530045, 12374742, 11112321, 10713164, 16751179

2. Formation of CSL-NICD coactivator complex
Inputs: NICD4 (NOTCH4) + CREBBP + PCAF + RBPJ + MAML + SNW1
Outputs: CSL NICD coactivator complex
Takes place in: nucleoplasm
Where:
  PCAF = any of KAT2B, KAT2A
  MAML = any of MAML1, MAML2, MAML3, MAMLD1
  CSL NICD coactivator complex = complex of NICD4 (NOTCH4), CREBBP, PCAF, MAML, RBPJ, SNW1
References, PMID: 17157496, 12050117, 15546612, 11112321

Participating genes (24): CREBBP, HDAC1, HDAC10, HDAC11, HDAC2, HDAC3, HDAC4, HDAC6, HDAC7, HDAC8, HDAC9, KAT2A, KAT2B, MAML1, MAML2, MAML3, MAMLD1, NCOR1, NCOR2, NOTCH4, RBPJ, SNW1, TBL1X, TBL1XR1

These steps make up the pathway: Notch-HLH transcription pathway
Reactome R-SSC-350054; GO: transcription initiation at RNA polymerase II promoter (GO:0006367)

Part of: Generic Transcription Pathway

References, PMID: 12897056, 17157496, 10487760, 12050117, 15546612, 11604511, 12374742, 16921404, 14986688, 16530045, 16024779, 12370315, 11112321, 10713164, 11535832, 16429119